UMP biosynthesis via de novo pathway in Hasllibacter halocynthiae

Class: Pyrimidine metabolism. Proteins placed by automatic annotation (unreviewed entries).

Sub-pathway: (S)-dihydroorotate from bicarbonate
Step 1 of 3: carbamoyl-phosphate synthase (glutamine-hydrolyzing) (EC 6.3.5.5); glutaminase (EC 3.5.1.2). Genes: carA (BCF33_0058, A0A2T0X6A8)
  hydrogencarbonate + L-glutamine + 2 ATP + H2O = carbamoyl phosphate + L-glutamate + 2 ADP + phosphate + 2 H(+) [RHEA:18633]
  L-glutamine + H2O = L-glutamate + NH4(+) [RHEA:15889]
Step 1 of 3: carbamoyl-phosphate synthase (glutamine-hydrolyzing) (EC 6.3.5.5); carbamoyl-phosphate synthase (ammonia) (EC 6.3.4.16). Genes: carB (BCF33_1421, A0A2T0X0U5)
  hydrogencarbonate + L-glutamine + 2 ATP + H2O = carbamoyl phosphate + L-glutamate + 2 ADP + phosphate + 2 H(+) [RHEA:18633]
  hydrogencarbonate + NH4(+) + 2 ATP = carbamoyl phosphate + 2 ADP + phosphate + 2 H(+) [RHEA:18029]
Step 2 of 3: aspartate carbamoyltransferase (EC 2.1.3.2). Genes: pyrB (BCF33_2484, A0A2T0X413)
  carbamoyl phosphate + L-aspartate = N-carbamoyl-L-aspartate + phosphate + H(+) [RHEA:20013]
Step 3 of 3: dihydroorotase (EC 3.5.2.3). Genes: pyrC (BCF33_0940, A0A2T0X8P7)
  (S)-dihydroorotate + H2O = N-carbamoyl-L-aspartate + H(+) [RHEA:24296]

Sub-pathway: orotate from (S)-dihydroorotate (quinone route)
Step 1 of 1: dihydroorotate dehydrogenase (quinone) (EC 1.3.5.2). Genes: BCF33_0121 (A0A2T0X6E8)
  (S)-dihydroorotate + a quinone = orotate + a quinol [RHEA:30187]

Sub-pathway: UMP from orotate
Step 1 of 2: orotate phosphoribosyltransferase (EC 2.4.2.10). Genes: pyrE (BCF33_0941, A0A2T0X8R3)
  orotidine 5'-phosphate + diphosphate = orotate + 5-phospho-alpha-D-ribose 1-diphosphate [RHEA:10380]
Step 2 of 2: orotidine-5'-phosphate decarboxylase (EC 4.1.1.23). Genes: pyrF (BCF33_2449, A0A2T0X3U9)
  orotidine 5'-phosphate + H(+) = UMP + CO2 [RHEA:11596]
